AMP biosynthesis via salvage pathway in Lodderomyces metapsilosis

Class: Purine metabolism. Proteins placed by automatic annotation (unreviewed entries).

Sub-pathway: AMP from adenine
Step 1 of 1: adenine phosphoribosyltransferase (EC 2.4.2.7). Genes: I9W82_004560 (A0A8H8D8Q9)
  AMP + diphosphate = 5-phospho-alpha-D-ribose 1-diphosphate + adenine [RHEA:16609]

Sub-pathway: AMP from adenosine
Step 1 of 1: adenosine kinase (EC 2.7.1.20). Genes: I9W82_001864 (A0A8H7ZH28)
  adenosine + ATP = AMP + ADP + H(+) [RHEA:20824]
